Propanoate metabolism in unclassified Bacteroidales (metagenomic species pangenome msp_1978)
Subsystem of Gut microbiome atlas model msp_1978, a genome-scale metabolic model of unclassified Bacteroidales (metagenomic species pangenome msp_1978). It holds 8 reactions.
The model file names no subsystems; reactions are grouped by the subsystem or pathway that their identifiers have in BiGG, VMH, KEGG or MetaCyc, so a group may be only a fragment of its pathway.

1. Propinol adenylate:CoA ligase (AMP-forming) (rxn00675), EC 6.2.1.1, 6.2.1.17
   CoA + Propionyladenylate -> AMP + Propionyl-CoA  (cytosol)

2. acetyl-CoA:phosphate acetyltransferase (rxn00670), EC 2.3.1.8
   Phosphate + H+ + Propionyl-CoA <-> CoA + Propionyl phosphate  (cytosol)

3. ATP:acetate phosphotransferase (rxn00985), EC 2.7.2.1, 2.7.2.15
   ADP + Propionyl phosphate -> ATP + H+ + Propionate  (cytosol)

4. Propanoyl-CoA:(acceptor) 2,3-oxidoreductase (rxn06691), EC 1.3.99.3
   Propionyl-CoA + Electron-transferring flavoprotein <-> Acrylyl-CoA + Reduced electron-transferring flavoprotein  (cytosol)

5. 2-oxobutanoate:ferredoxin 2-oxidoreductase (CoA-propanoylating) (rxn14178), EC 1.2.7.1, 1.2.7.2
   CoA + 2-Oxobutyrate + 2 Oxidizedferredoxin <-> CO2 + 2 H+ + Propionyl-CoA + 2 Reducedferredoxin  (cytosol)

6. Glycerone-phosphate phospho-lyase (rxn00748), EC 4.2.3.3
   Glycerone-phosphate -> Phosphate + H+ + 2-Oxopropanal  (cytosol)

7. Propanoate:CoA ligase (AMP-forming) (rxn00986), EC 6.2.1.1, 6.2.1.17
   PPi + Propionyladenylate -> ATP + H+ + Propionate  (cytosol)

8. Propane-1,2-diol:NAD+ oxidoreductase (rxn01615), EC 1.1.1.77
   NADH + H+ + L-Lactaldehyde -> NAD + 1,2-Propanediol  (cytosol)